Nitrogen metabolism - Okeanomitos corallinicola
KEGG pathway ocf00910
Organism: Okeanomitos corallinicola (Prokaryotes > Bacteria > Cyanobacteriota > Okeanomitos)
Projected from a reference pathway through KEGG orthologs, so not all of it need apply to this organism.
Only part of this genome's gene assignments is listed here.
Class: Metabolism > Energy metabolism

The biological process of the nitrogen cycle is a complex interplay among different microorganisms catalyzing different reactions, where nitrogen is found in various oxidation states ranging from +5 in nitrate to -3 in ammonia. The core nitrogen cycle involves four reduction pathways and two oxidation pathways. Nitrogen fixation is the process of reducing atmospheric molecular nitrogen to ammonia, a biologically useful reduced form incorporated into amino acids and other vital compounds. The ability of fixing atmospheric nitrogen by the nitrogenase enzyme complex is present in restricted prokaryotes (diazotrophs). The other reduction pathways are assimilatory nitrate reduction and dissimilatory nitrate reduction both for conversion to ammonia, and denitrification. Denitrification is a respiration in which nitrate or nitrite is reduced as a terminal electron acceptor under low oxygen or anoxic conditions, producing gaseous nitrogen compounds (N2, NO and N2O) to the atmosphere. The two oxidation pathways are nitrification and anaerobic ammonium oxidation (anammox). Nitrification is the oxidation of ammonia (NH3) with oxygen into nitrite followed by the oxidation of nitrite into nitrate. The first step is performed by ammonia-oxidizing microorganisms (e.g., Nitrosomonas and Nitrosococcus) and the second step by nitrite-oxidizing microorganisms (e.g., Nitrobacter). Anammox is a biochemical process of oxidizing ammonium (NH4+) into dinitrogen gas (N2) using nitrite as an electron acceptor. It occurs in the anammoxosome, a membrane bound compartment inside the cytoplasm, of anammox bacteria (e.g., Planctomycetes).

Reactions:
* Ammonia => L-Glutamine. ATP + L-Glutamate + Ammonia <=> ADP + Orthophosphate + L-Glutamine (R00253, EC 6.3.1.2). Catalysed by glutamine synthetase: glnA (WJM97_03970).
